Chlorella Ohadii GEM (fayazsoleymani/c_ohadii_GEM): glycine betaine degradation I
Organism: Chlorella ohadii
5 reactions and 4 genes.

1. sarcosine oxidase, EC 1.5.3.1
   oxygen + sarcosine + H2O → formaldehyde + glycine + hydrogen peroxide  (cytoplasm)
   Genes: KAI7842984.1

2. RXN-15124
   2-aminoprop-2-enoate → 2-iminopropanoate  (cytoplasm)

3. serine hydroxymethyltransferase;5,10-methylenetetrahydrofolate:glycine hydroxymethyltransferase_cytoplasm
   L-serine + THF-GLU-N → glycine + METHYLENE-THF-GLU-N + H2O  (cytoplasm)
   Genes: KAI7836287.1 or KAI7844416.1 Closed in the default model.

4. serine hydroxymethyltransferase;5,10-methylenetetrahydrofolate:glycine hydroxymethyltransferase, EC 2.1.2.1
   glycine + H2O + METHYLENE-THF-GLU-N → THF-GLU-N + L-serine  (mitochondrion)
   Genes: (KAI7836287.1 and KAI7846072.1) or KAI7844416.1

5. serine hydroxymethyltransferase;5,10-methylenetetrahydrofolate:glycine hydroxymethyltransferase
   THF-GLU-N + L-serine → glycine + H2O + METHYLENE-THF-GLU-N  (mitochondrion)
   Genes: (KAI7836287.1 and KAI7846072.1) or KAI7844416.1 Closed in the default model.